Organism: Thermophilibacter immobilis. Proteins placed by automatic annotation (unreviewed entries).

Member: UDP-N-acetylglucosamine diphosphorylase (EC 2.7.7.23); glucosamine-1-phosphate N-acetyltransferase (EC 2.3.1.157). Genes: glmU (INP52_01525, A0A7S7M8Y5)
  N-acetyl-alpha-D-glucosamine 1-phosphate + UTP + H(+) = UDP-N-acetyl-alpha-D-glucosamine + diphosphate [RHEA:13509]
  alpha-D-glucosamine 1-phosphate + acetyl-CoA = N-acetyl-alpha-D-glucosamine 1-phosphate + CoA + H(+) [RHEA:13725]

Pathway: LPS lipid A biosynthesis (bacterial outer membrane biogenesis) in Thermophilibacter immobilis.
